One subsystem of AGORA2 Burkholderia cenocepacia J2315, a genome-scale metabolic model of Burkholderia cenocepacia J2315, version 2.01: 3 reactions and 9 genes.

reaction | equation | compartment | EC | gene rule | PMID
Se-Adenosylselenohomocysteine Hydrolase | H2O + Se-Adenosylselenohomocysteine => Adenosine + Selenohomocysteine | cytosol | 3.3.1.1 | QU43_RS38425 or QU43_RS64020 or QU43_RS63050 or QU43_RS45400 or WP_006482959.1 or WP_006493911.1 | -
Selenophosphate Synthase | ATP + H2O + Selenide => AMP + phosphate + Selenophosphate | cytosol | 2.7.9.3 | QU43_RS67250 or WP_034178290.1 | -
selenocysteine synthase | Selenophosphate + L-Seryl-tRNA(Sec) => H+ + phosphate + L-Selenocysteinyl-tRNA(Sec) | cytosol | 2.9.1.1 | WP_006490284.1 | -

Subsystem: Selenoamino acid metabolism